EMBL GEMs Salimicrobium jeotgali MJ3: Transport, Outer Membrane
Organism: Salimicrobium jeotgali MJ3
20 reactions and 1 gene.
The model file names no subsystems; reactions are grouped by the subsystem or pathway that their identifiers have in BiGG, VMH, KEGG or MetaCyc, so a group may be only a fragment of its pathway.

1. Ketogluconate transport via diffusion  extracellular to periplasm (2DHGLCNtex)
   2-Dehydro-D-gluconate [extracellular space] <-> 2-Dehydro-D-gluconate [periplasm]

2. 3-methylbutanoic acid transport via diffusion (extracellular to periplasm) (3MBtex)
   3-Methylbutanoic acid [extracellular space] <-> 3-Methylbutanoic acid [periplasm]
   Genes: WP_008590861.1

3. 3OXOADPt LPAREN ex RPAREN (3OXOADPt_ex)
   3-Oxoadipate [extracellular space] <-> 3-Oxoadipate [periplasm]

4. 4-hydroxybenzaldehyde transport via diffusion (extracellular to periplasm) (4HBALDtex)
   4-Hydroxybenzaldehyde [extracellular space] <-> 4-Hydroxybenzaldehyde [periplasm]
   Genes: WP_008590861.1

5. 4-Hydroxybenzoate transport (extracellular) (4HBZtex)
   4-Hydroxybenzoate [extracellular space] <-> 4-Hydroxybenzoate [periplasm]
   Genes: WP_008590861.1

6. Benzaldehyde transport via diffusion (Extra-organism to periplasm) (BZALtex)
   Benzaldehyde [periplasm] <-> Benzaldehyde [extracellular space]
   Genes: WP_008590861.1

7. Deoxyadenosine transport via diffusion (extracellular to periplasm) (DADNtex)
   Deoxyadenosine [extracellular space] <-> Deoxyadenosine [periplasm]

8. Deoxycytidine transport via diffusion (extracellular to periplasm) (DCYTtex)
   Deoxycytidine [extracellular space] <-> Deoxycytidine [periplasm]

9. Fatty acid (dodecanoate) transport via facilitated irreversible diffusion (extracellular to periplasm) (DDCAtexi)
   Dodecanoate (n-C12:0) [extracellular space] -> Dodecanoate (n-C12:0) [periplasm]

10. Deoxyuridine transport via diffusion (extracellular to periplasm) (DURItex)
   Deoxyuridine [extracellular space] <-> Deoxyuridine [periplasm]

11. Guanine transport via diffusion (extracellular to periplasm) (GUAtex)
   Guanine [extracellular space] <-> Guanine [periplasm]
   Genes: WP_008590861.1

12. Hexadecenoate transport via facilitated irreversible diffusion (extracellular to periplasm) (HDCEAtexi)
   Hexadecenoate (n-C16:1) [extracellular space] -> Hexadecenoate (n-C16:1) [periplasm]

13. 4-hydroxyphenylacetate transport via diffusion (extracellular to periplasm) (HPAtex)
   4-Hydroxyphenylacetate [extracellular space] <-> 4-Hydroxyphenylacetate [periplasm]

14. Octadecanoate transport via facilitated irreversible diffusion (extracellular to periplasm) (OCDCAtexi)
   Octadecanoate (n-C18:0) [extracellular space] -> Octadecanoate (n-C18:0) [periplasm]

15. Octadecenoate (n-C18:1) transport via facilitated irreversible diffusion (extracellular to periplasm) (OCDCEAtexi)
   Octadecenoate (n-C18:1) [extracellular space] -> Octadecenoate (n-C18:1) [periplasm]

16. Oxalate:Formate antiporter (extracellular to periplasm) (OXFOtex)
   Oxalate [extracellular space] <-> Oxalate [periplasm]
   Genes: WP_008590861.1

17. Protoheme transport irreversible out via diffusion (periplasm to extracellular) (PHEMEtiex)
   Protoheme [periplasm] -> Protoheme [extracellular space]

18. Propanol transport via diffusion (extracellular to periplasm) (PPOHtex)
   1-Propanol [extracellular space] <-> 1-Propanol [periplasm]
   Genes: WP_008590861.1

19. Toluene  outer membrane porin transport (TOLtex)
   Toluene [extracellular space] <-> Toluene [periplasm]
   Genes: WP_008590861.1

20. Tetradecanoate transport via facilitated irreversible diffusion (extracellular to periplasm) (TTDCAtexi)
   Tetradecanoate (n-C14:0) [extracellular space] -> Tetradecanoate (n-C14:0) [periplasm]